Organism: Lactobacillus helveticus CIRM-BIA 953. Proteins placed by automatic annotation (unreviewed entries).

Sub-pathway: D-glyceraldehyde 3-phosphate and acetaldehyde from 2-deoxy-alpha-D-ribose 1-phosphate
Step 2 of 2: deoxyribose-phosphate aldolase (EC 4.1.2.4). Genes: deoC (LHCIRMBIA953_00303, U4QLT4)
  2-deoxy-D-ribose 5-phosphate = D-glyceraldehyde 3-phosphate + acetaldehyde [RHEA:12821]

Pathway: 2-deoxy-D-ribose 1-phosphate degradation (carbohydrate degradation) in Lactobacillus helveticus CIRM-BIA 953.
